Organism: Vibrio xiamenensis. Proteins placed by automatic annotation (unreviewed entries).

Sub-pathway: L-valine from pyruvate
Step 1 of 4: acetolactate synthase (EC 2.2.1.6). Genes: SAMN04488136_10113 (A0A1G7VYK7), SAMN04488136_10114 (A0A1G7VYL3), SAMN04488136_13128 (A0A1G8FLI7)
  2 pyruvate + H(+) = (2S)-2-acetolactate + CO2 [RHEA:25249]
Step 2 of 4: ketol-acid reductoisomerase (NADP(+)) (EC 1.1.1.86); ketol-acid reductoisomerase [NAD(P)(+)] (EC 1.1.1.383). Genes: ilvC (SAMN04488136_11951, A0A1G8DC53)
  (2R)-2,3-dihydroxy-3-methylbutanoate + NADP(+) = (2S)-2-acetolactate + NADPH + H(+) [RHEA:22068]
  (2R,3R)-2,3-dihydroxy-3-methylpentanoate + NADP(+) = (S)-2-ethyl-2-hydroxy-3-oxobutanoate + NADPH + H(+) [RHEA:13493]
Step 3 of 4: dihydroxy-acid dehydratase (EC 4.2.1.9). Genes: ilvD (SAMN04488136_13130, A0A1G8FLI0)
  (2R,3R)-2,3-dihydroxy-3-methylpentanoate = (S)-3-methyl-2-oxopentanoate + H2O [RHEA:27694]
  (2R)-2,3-dihydroxy-3-methylbutanoate = 3-methyl-2-oxobutanoate + H2O [RHEA:24809]
Step 4 of 4: branched-chain-amino-acid transaminase (EC 2.6.1.42). Genes: SAMN04488136_1052 (A0A1G7Y9V9)
  L-isoleucine + 2-oxoglutarate = (S)-3-methyl-2-oxopentanoate + L-glutamate [RHEA:24801]
  L-leucine + 2-oxoglutarate = 4-methyl-2-oxopentanoate + L-glutamate [RHEA:18321]
  L-valine + 2-oxoglutarate = 3-methyl-2-oxobutanoate + L-glutamate [RHEA:24813]

Pathway: L-valine biosynthesis (amino-acid biosynthesis) in Vibrio xiamenensis.
